Malonyl-CoA biosynthesis in Sulfitobacter brevis

Class: Lipid metabolism. Proteins placed by automatic annotation (unreviewed entries).

Sub-pathway: malonyl-CoA from acetyl-CoA
Step 1 of 1: biotin carboxylase (EC 6.3.4.14). Genes: SAMN04488523_106146 (A0A1I1ZG38)
  N(6)-biotinyl-L-lysyl-[protein] + hydrogencarbonate + ATP = N(6)-carboxybiotinyl-L-lysyl-[protein] + ADP + phosphate + H(+) [RHEA:13501]
Step 1 of 1: acetyl-CoA carboxytransferase (EC 2.1.3.15). Genes: accD (SAMN04488523_103146, A0A1I1VU87), accA (SAMN04488523_11049, A0A1I2D5E3)
  N(6)-carboxybiotinyl-L-lysyl-[protein] + acetyl-CoA = N(6)-biotinyl-L-lysyl-[protein] + malonyl-CoA [RHEA:54728]
